Organism: Cardamine hirsuta
Source: MapMan bin assignment (PLAZA 5.0)

Genes assigned to this bin (1):
- CARHR081560

MapMan bin: Lipid metabolism > lipid trafficking > endoplasmic reticulum-plastid lipid transfer > lipid trafficking cofactor (TGD4)
Identifier: 5.8.2.3
Parent bin: Lipid metabolism > lipid trafficking > endoplasmic reticulum-plastid lipid transfer
